Organism: Oleiharenicola lentus. Proteins placed by automatic annotation (unreviewed entries).

Sub-pathway: L-homocysteine from S-adenosyl-L-homocysteine
Step 1 of 1: adenosylhomocysteinase (EC 3.13.2.1). Genes: ahcY (ESB00_07940, A0A4Q1C9X9)
  S-adenosyl-L-homocysteine + H2O = L-homocysteine + adenosine [RHEA:21708]

Pathway: L-homocysteine biosynthesis (amino-acid biosynthesis) in Oleiharenicola lentus.
